Hydrogen sulfide biosynthesis in Andreprevotia lacus DSM 23236

Class: Sulfur metabolism. Proteins placed by automatic annotation (unreviewed entries).

Sub-pathway: sulfite from sulfate
Step 1 of 3: sulfate adenylyltransferase (EC 2.7.7.4). Genes: cysN (SAMN02745857_04140, A0A1W1Y0S7), cysD (SAMN02745857_04139, A0A1W1Y214)
  sulfate + ATP + H(+) = adenosine 5'-phosphosulfate + diphosphate [RHEA:18133]
Step 2 of 3: adenylyl-sulfate kinase (EC 2.7.1.25). Genes: cysC (SAMN02745857_01050, A0A1W1XB97)
  adenosine 5'-phosphosulfate + ATP = 3'-phosphoadenylyl sulfate + ADP + H(+) [RHEA:24152]
